RNA biosynthesis > RNA polymerase II-dependent transcription > transcription co-activation > MEDIATOR complex > tail module > component MED15
Eragrostis curvula, MapMan bin assignment (PLAZA 5.0)

Identifier: 15.3.4.4.3.5
Parent bin: RNA biosynthesis > RNA polymerase II-dependent transcription > transcription co-activation > MEDIATOR complex > tail module

Genes assigned to this bin (7):
EJB05_47041, EJB05_47572, EJB05_47038, EJB05_54861, EJB05_54859, EJB05_54858, EJB05_47043
